A KEGG organism pathway
Organism: Austwickia sp. Fred_18-Q3-R57-64_BATAC.85v2 (Prokaryotes > Bacteria > Actinomycetota > Austwickia)
Genes are placed on KEGG's reference pathway by orthology. The organism may not use every step.

## Reaction sequence 1
1) Sulfate <=> Adenylyl sulfate. ATP + Sulfate <=> Diphosphate + Adenylyl sulfate (R00529, EC 2.7.7.4). Catalysed by sulfate adenylyltransferase subunit 1: IPK37_04915; sulfate adenylyltransferase subunit 2: IPK37_04920.
2) Adenylyl sulfate => 3'-Phosphoadenylyl sulfate. ATP + Adenylyl sulfate <=> ADP + 3'-Phosphoadenylyl sulfate (R00509, EC 2.7.1.25). Catalysed by adenylylsulfate kinase: cysC (IPK37_04925).
3) 3'-Phosphoadenylyl sulfate => Sulfite. Thioredoxin + 3'-Phosphoadenylyl sulfate <=> Thioredoxin disulfide + Sulfite + Adenosine 3',5'-bisphosphate (R02021, EC 1.8.4.8). Catalysed by phosphoadenosine phosphosulfate reductase: IPK37_04930.
4) Sulfite <=> Hydrogen sulfide. Hydrogen sulfide + 6 Oxidized ferredoxin + 3 H2O <=> Sulfite + 6 Reduced ferredoxin + 6 H+ (R00859, EC 1.8.7.1). Catalysed by sulfite reductase (ferredoxin): IPK37_04950.

## Reaction sequence 2
1) L-Serine => O-Acetyl-L-serine. L-Serine + Acetyl-CoA <=> O-Acetyl-L-serine + CoA (R00586, EC 2.3.1.30). Catalysed by serine O-acetyltransferase: IPK37_01740, cysE (IPK37_04460).
2) O-Acetyl-L-serine + Hydrogen sulfide => L-Cysteine. O-Acetyl-L-serine + Hydrogen sulfide <=> L-Cysteine + Acetate (R00897, EC 2.5.1.47). Catalysed by cysteine synthase: cysK (IPK37_04465), IPK37_05900.

## Further reactions
  O-Succinyl-L-homoserine + Hydrogen sulfide => Succinate + L-Homocysteine. O-Succinyl-L-homoserine + Hydrogen sulfide <=> L-Homocysteine + Succinate (R01288, EC 2.5.1.48). Catalysed by cystathionine gamma-synthase: metB (IPK37_05770).
  Hydrogen sulfide => Polysulfide. n Hydrogen sulfide + n Quinone <=> Polysulfide + n Hydroquinone (R10152, EC 1.8.5.4). Catalysed by sulfide:quinone oxidoreductase: IPK37_06560, IPK37_08450.
  Thiosulfate => Sulfite. Thiosulfate + Cyanide ion <=> Sulfite + Thiocyanate (R01931, EC 2.8.1.1). Catalysed by thiosulfate/3-mercaptopyruvate sulfurtransferase: IPK37_03110, IPK37_16460.
  L-Homoserine => O-Succinyl-L-homoserine. Succinyl-CoA + L-Homoserine <=> CoA + O-Succinyl-L-homoserine (R01777, EC 2.3.1.46). Catalysed by homoserine O-succinyltransferase/O-acetyltransferase: metA (IPK37_09915).

This pathway is Sulfur metabolism - Austwickia sp. Fred_18-Q3-R57-64_BATAC.85v2.
KEGG pathway aus00920
Class: Metabolism > Energy metabolism

Sulfur is an essential element for life and the metabolism of organic sulfur compounds plays an important role in the global sulfur cycle. Sulfur occurs in various oxidation states ranging from +6 in sulfate to -2 in sulfide (H2S). Sulfate reduction can occur in both an energy consuming assimilatory pathway and an energy producing dissimilatory pathway. The assimilatory pathway, which is found in a wide range of organisms, produces reduced sulfur compounds for the biosynthesis of S-containing amino acids and does not lead to direct excretion of sulfide. In the dissimilatory pathway, which is restricted to obligatory anaerobic bacterial and archaeal lineages, sulfate (or sulfur) is the terminal electron acceptor of the respiratory chain producing large quantities of inorganic sulfide. Both pathways start from the activation of sulfate by reaction with ATP to form adenylyl sulfate (APS). In the assimilatory pathway APS is converted to 3'-phosphoadenylyl sulfate (PAPS) and then reduced to sulfite, and sulfite is further reduced to sulfide by the assimilatory sulfite reductase. In the dissimilatory pathway APS is directly reduced to sulfite, and sulfite is further reduced to sulfide by the dissimilatory sulfite reductase. The capacity for oxidation of sulfur is quite widespread among bacteria and archaea, comprising phototrophs and chemolithoautotrophs. The SOX (sulfur-oxidation) system is a well-known sulfur oxidation pathway and is found in both photosynthetic and non-photosynthetic sulfur-oxidizing bacteria. Green sulfur bacteria and purple sulfur bacteria carry out anoxygenic photosynthesis with reduced sulfur compounds such as sulfide and elemental sulfur, as well as thiosulfate (in some species with the SOX system), as the electron donor for photoautotrophic growth. In some chemolithoautotrophic sulfur oxidizers (such as Thiobacillus denitrificans), it has been suggested that dissimilatory sulfur reduction enzymes operate in the reverse direction, forming a sulfur oxidation pathway from sulfite to APS and then to sulfate.

## Modules complete in this genome
  Cysteine biosynthesis, serine => cysteine (M00021)
  Assimilatory sulfate reduction, sulfate => H2S (M00176)
